One subsystem of 16bestgem Saccharina latissima FEMALE, a genome-scale metabolic model of Saccharina latissima: 4 reactions and 10 genes.

- NADP+ + dTDP-β-L-rhamnose <-> dTDP-4-dehydro-β-L-rhamnose + NADPH + H+ in the cytosol. dTDP-4-dehydrorhamnose reductase, encoded by S_latissima_F_contig718_15054_1.
- dTDP-α-D-glucose -> dTDP-4-dehydro-6-deoxy-α-D-glucopyranose + H2O in the cytosol. dTDPglucose 4,6-hydro-lyase, encoded by (S_latissima_F_contig653_14322_1 and S_latissima_F_contig594_13709_1) or (S_latissima_F_contig718_15054_1) or (S_latissima_F_contig198_5819_1) or (S_latissima_F_contig253_7941_1) or (S_latissima_F_contig594_13709_1).
- dTDP-4-dehydro-6-deoxy-α-D-glucopyranose -> dTDP-4-dehydro-β-L-rhamnose in the cytosol. dTDP-4-dehydrorhamnose 3,5-epimerase, encoded by S_latissima_F_contig718_15054_1.
- α-D-glucopyranose 1-phosphate <-> D-glucopyranose 6-phosphate in the cytosol. alpha-D-Glucose 1-phosphate 1,6-phosphomutase, encoded by (S_latissima_F_contig567_13413_1) or (S_latissima_F_contig631_14132_1) or (S_latissima_F_contig85_16381_1) or (S_latissima_F_contig963_17401_1) or (S_latissima_F_contig42_11440_1).

Subsystem: dTDP-L-rhamnose biosynthesis